Organism: Chara braunii

Inferred computationally, by protein orthology, from the curated rice pathway; names of forms and residue numbers follow that pathway's proteins.

Steps in order:

Step 1. Expression of Hd1 under short day photoperiod
Outputs: CBR_g57652
Takes place in: nucleoplasm
Next: step 2

Step 2. Expression of Ghd8 under short day photoperiod
Outputs: CBR_g8315
Takes place in: nucleoplasm
Positive regulators: CBR_g57652

Members (2): CBR_g57652, CBR_g8315

Name of the pathway: Short day regulated expression of florigens
Plant Reactome R-CBA-8934108; GO: inflorescence development (GO:0010229)

Part of: Inflorescence development